Organism: Fibrisoma montanum. Proteins placed by automatic annotation (unreviewed entries).

Member: glucose-6-phosphate isomerase (EC 5.3.1.9). Genes: pgi (DYU11_09565, A0A418MFF5)
  alpha-D-glucose 6-phosphate = beta-D-fructose 6-phosphate [RHEA:11816]
Member: triose-phosphate isomerase (EC 5.3.1.1). Genes: tpiA (DYU11_04445, A0A418MJI3)
  D-glyceraldehyde 3-phosphate = dihydroxyacetone phosphate [RHEA:18585]
Member: phosphoenolpyruvate carboxykinase (ATP) (EC 4.1.1.49). Genes: pckA (DYU11_12945, A0A418MC10)
  oxaloacetate + ATP = phosphoenolpyruvate + ADP + CO2 [RHEA:18617]
Member: pyruvate carboxylase (EC 6.4.1.1). Genes: DYU11_24835 (A0A418M1D2)
  hydrogencarbonate + pyruvate + ATP = oxaloacetate + ADP + phosphate + H(+) [RHEA:20844]

Pathway: gluconeogenesis (carbohydrate biosynthesis) in Fibrisoma montanum.
